A KEGG organism pathway
Organism: Planococcus plakortidis (Prokaryotes > Bacteria > Bacilli > Planococcus)
Projected from a reference pathway through KEGG orthologs, so not all of it need apply to this organism.

## Genes
  BBI15_06470: DNA polymerase III subunit epsilon [K02342; EC 2.7.7.7]
  BBI15_02245: DNA polymerase III subunit alpha [K02337; EC 2.7.7.7]
  polC (BBI15_05210): PolC-type DNA polymerase III [K03763; EC 2.7.7.7]
  BBI15_11775: DNA polymerase III subunit gamma/tau [K02343; EC 2.7.7.7]
  BBI15_11830: DNA polymerase III subunit delta' [K02341; EC 2.7.7.7]
  BBI15_03030: DNA polymerase III subunit delta [K02340; EC 2.7.7.7]
  BBI15_11670: DNA polymerase III subunit beta [K02338; EC 2.7.7.7]
  BBI15_11550: replicative DNA helicase [K02314; EC 5.6.2.3]
  BBI15_03160: DNA primase [K02316; EC 2.7.7.101]
  BBI15_08125: hypothetical protein [K03111]
  BBI15_11580: single-stranded DNA-binding protein [K03111]
  rnhA (BBI15_04430): ribonuclease HI [K03469; EC 3.1.26.4]
  BBI15_16235: hypothetical protein [K03469; EC 3.1.26.4]
  BBI15_05310: ribonuclease HII [K03470; EC 3.1.26.4]
  BBI15_02440: ribonuclease HIII [K03471; EC 3.1.26.4]
  BBI15_02325: DNA polymerase I [K02335; EC 2.7.7.7]
  ligA (BBI15_00375): DNA ligase (NAD(+)) LigA [K01972; EC 6.5.1.2]

The pathway described above: DNA replication - Planococcus plakortidis
KEGG pathway ppla03030
Class: Genetic Information Processing > Replication and repair

A complex network of interacting proteins and enzymes is required for DNA replication. Generally, DNA replication follows a multistep enzymatic pathway. At the DNA replication fork, a DNA helicase (DnaB or MCM complex) precedes the DNA synthetic machinery and unwinds the duplex parental DNA in cooperation with the SSB or RPA. On the leading strand, replication occurs continuously in a 5 to 3 direction, whereas on the lagging strand, DNA replication occurs discontinuously by synthesis and joining of short Okazaki fragments. In prokaryotes, the leading strand replication apparatus consists of a DNA polymerase (pol III core), a sliding clamp (beta), and a clamp loader (gamma delta complex). The DNA primase (DnaG) is needed to form RNA primers. Normally, during replication of the lagging-strand DNA template, an RNA primer is removed either by an RNase H or by the 5 to 3 exonuclease activity of DNA pol I, and the DNA ligase joins the Okazaki fragments. In eukaryotes, three DNA polymerases (alpha, delta, and epsilon) have been identified. DNA primase forms a permanent complex with DNA polymerase alpha. PCNA and RFC function as a clamp and a clamp loader. FEN 1 and RNase H1 remove the RNA from the Okazaki fragments and DNA ligase I joins the DNA.
